brassinosteroid biosynthesis III

Organism: Zea mays NC358
Source: MaizeGDB_E2P2_NC358 E2P2 pathway table (computationally predicted pathway/genome database)

Reactions in order:
1. campesterol => campest-4-en-3β-ol (EC 5.3.3.1; RXN-709)
   no enzyme is linked to this step in the database
2. campest-4-en-3β-ol + NAD+ => campest-4-en-3-one + NADH + H+ (EC 1.1.1.357; RXN-710)
   no enzyme is linked to this step in the database
3. campesterol + NAD+ => campest-5-en-3-one + NADH (EC 1.1.1.145; RXN-4262)
   enzyme: 3beta-hydroxy-Delta(5)-steroid dehydrogenase, encoded by Zm00037ab063620, Zm00037ab115800, Zm00037ab391550
4. campest-5-en-3-one => campest-4-en-3-one (EC 5.3.3.1; RXN-4263)
   no enzyme is linked to this step in the database
5. campesterol + NAD(P)+ => campest-4-en-3-one + NAD(P)H (EC 1.1.1.51; RXN-4264)
   enzyme: 3(or 17)beta-hydroxysteroid dehydrogenase, encoded by Zm00037ab063620, Zm00037ab115800, Zm00037ab391550
6. H+ + campest-4-en-3-one + NADPH => (5α)-campestan-3-one + NADP+ (EC 1.3.1; RXN-711)
   no enzyme is linked to this step in the database
   follows step 2, 4

Genes (3): Zm00037ab063620, Zm00037ab115800, Zm00037ab391550

Identifier: PWY-2602
Synonyms: campesterol degradation; campest-4-en-3-one biosynthesis
Pathway class: Brassinosteroid Biosynthesis
Linked pathways: (5α)-campestan-3-one -> brassinosteroid biosynthesis I
Evidence in the reference record: experimental
References: PMID 10398719, 15286289, 10550629, 2243100, 13276386

Summary (from the reference record of this pathway):
The conversion of campesterol to campest-4-en-3-one is thought to be a two-step process in Arabidopsis occuring via the formation of campest-4-en-3β-ol [PMID 10398719]. Enzymes that catalyze the conversion from 3β-hydroxy-Δ5-6-steroid to 3-oxo-Δ4-5 isomerase have been reported in bacteria and mammals. In bacteria the conversion requires two separate enzymes [PMID 13276386] whereas in mammals both enzymatic activities seems to reside in one single protein [PMID 2243100]. Although the two-step conversion is generally thought to occur through a primary oxidation step followed by the rearrangement of the double bond, the opposite succession of event has not been dismissed.
